Clusters of the STRING functional association network
Organism: Calidris pugnax
Each line gives the genes, then the name.

ERG28 (Ergosterol biosynthesis 28 homolog); AS3MT (Arsenite methyltransferase); HSD17B7 (Hydroxysteroid 17-beta dehydrogenase 7); FAXDC2 (Fatty acid hydroxylase domain containing 2); RGS22 (Regulator of G protein signaling 22); DHCR7 (7-dehydrocholesterol reductase); SIGMAR1 (Sigma non-opioid intracellular receptor 1); CYP20A1 (Cytochrome P450 20A1); MSMO1 (Methylsterol monooxygenase 1); LOC106894450 (3 beta-hydroxysteroid dehydrogenase type 7-like); R3HDM4 (R3H domain containing 4); CH25H (Cholesterol 25-hydroxylase); CYP27B1 (25-hydroxyvitamin D-1 alpha hydroxylase, mitochondrial); NSDHL (NAD(P) dependent steroid dehydrogenase-like); SDR42E1 (Short chain dehydrogenase/reductase family 42E, member 1); CYP51A1 (Lanosterol 14-alpha demethylase); SQLE (Squalene epoxidase); FDFT1 (Farnesyl-diphosphate farnesyltransferase 1); CYP7B1 (25-hydroxycholesterol 7-alpha-hydroxylase); CYP39A1 (24-hydroxycholesterol 7-alpha-hydroxylase); DHCR24 (24-dehydrocholesterol reductase); SC5D (sterol-C5-desaturase); LSS (Lanosterol synthase); LBR (Lamin B receptor) -> Steroid biosynthesis, and Primary bile acid biosynthesis
ERG28 (Ergosterol biosynthesis 28 homolog); HSD17B7 (Hydroxysteroid 17-beta dehydrogenase 7); FAXDC2 (Fatty acid hydroxylase domain containing 2); DHCR7 (7-dehydrocholesterol reductase); SIGMAR1 (Sigma non-opioid intracellular receptor 1); MSMO1 (Methylsterol monooxygenase 1); LOC106894450 (3 beta-hydroxysteroid dehydrogenase type 7-like); CH25H (Cholesterol 25-hydroxylase); CYP27B1 (25-hydroxyvitamin D-1 alpha hydroxylase, mitochondrial); NSDHL (NAD(P) dependent steroid dehydrogenase-like); CYP51A1 (Lanosterol 14-alpha demethylase); SQLE (Squalene epoxidase); FDFT1 (Farnesyl-diphosphate farnesyltransferase 1); CYP7B1 (25-hydroxycholesterol 7-alpha-hydroxylase); CYP39A1 (24-hydroxycholesterol 7-alpha-hydroxylase); DHCR24 (24-dehydrocholesterol reductase); SC5D (sterol-C5-desaturase); LSS (Lanosterol synthase); LBR (Lamin B receptor) -> Steroid biosynthesis, and Primary bile acid biosynthesis
ERG28 (Ergosterol biosynthesis 28 homolog); HSD17B7 (Hydroxysteroid 17-beta dehydrogenase 7); FAXDC2 (Fatty acid hydroxylase domain containing 2); SIGMAR1 (Sigma non-opioid intracellular receptor 1); MSMO1 (Methylsterol monooxygenase 1); NSDHL (NAD(P) dependent steroid dehydrogenase-like); CYP51A1 (Lanosterol 14-alpha demethylase); SQLE (Squalene epoxidase); FDFT1 (Farnesyl-diphosphate farnesyltransferase 1); SC5D (sterol-C5-desaturase); LSS (Lanosterol synthase); LBR (Lamin B receptor) -> Steroid biosynthesis, and Cell death in response to hydrogen peroxide
MSMO1 (Methylsterol monooxygenase 1); NSDHL (NAD(P) dependent steroid dehydrogenase-like); CYP51A1 (Lanosterol 14-alpha demethylase); SQLE (Squalene epoxidase); LSS (Lanosterol synthase) -> Steroid biosynthesis
CHRDL2 (Chordin like 2); CEP250 (Centrosomal protein 250); NUMA1 (Nuclear mitotic apparatus protein 1); LOC106885917 (Uncharacterized LOC106885917); ALMS1 (ALMS1 centrosome and basal body associated protein); PASK (PAS domain containing serine/threonine kinase); CMYA5 (Cardiomyopathy associated 5); LOC106895990 (Keratin, type II cytoskeletal 3-like) -> Mixed, incl. Microtubule bundle, and Ciliary rootlet component, centrosome cohesion
DHCR7 (7-dehydrocholesterol reductase); CH25H (Cholesterol 25-hydroxylase); CYP27B1 (25-hydroxyvitamin D-1 alpha hydroxylase, mitochondrial); CYP7B1 (25-hydroxycholesterol 7-alpha-hydroxylase); DHCR24 (24-dehydrocholesterol reductase) -> Cholesterol biosynthesis via lathosterol, and B cell chemotaxis
TPH1 (Tryptophan hydroxylase 1); TPO (Thyroid peroxidase); TH (Tyrosine hydroxylase); C1orf146 (Chromosome unknown open reading frame, human C1orf146); PCBD2 (Pterin-4 alpha-carbinolamine dehydratase 2); ENSCPUP00000005110 (annotation not available); TPH2 (Tryptophan hydroxylase 2); LOC106885236 (Tyrosine 3-monooxygenase-like); PAH (Phenylalanine hydroxylase); HGD (Homogentisate 1,2-dioxygenase); HPD (4-hydroxyphenylpyruvate dioxygenase); LOC106896183 (Uncharacterized LOC106896183); LOC106885243 (Mitochondrial 10-formyltetrahydrofolate dehydrogenase); SPR (Sepiapterin reductase); TAT (Tyrosine aminotransferase); FAHD2A (Fumarylacetoacetate hydrolase domain containing 2A); HPDL (4-hydroxyphenylpyruvate dioxygenase like); FAHD1 (Fumarylacetoacetate hydrolase domain containing 1); DDC (Dopa decarboxylase); FAH (Fumarylacetoacetate hydrolase); QDPR (Quinoid dihydropteridine reductase); GSTZ1 (Glutathione S-transferase zeta 1); LOC106885221 (Aldose reductase-like) -> Aromatic amino acid family metabolic process, and Tetrahydrobiopterin metabolic process
TPH1 (Tryptophan hydroxylase 1); TPO (Thyroid peroxidase); TH (Tyrosine hydroxylase); PCBD2 (Pterin-4 alpha-carbinolamine dehydratase 2); ENSCPUP00000005110 (annotation not available); TPH2 (Tryptophan hydroxylase 2); LOC106885236 (Tyrosine 3-monooxygenase-like); PAH (Phenylalanine hydroxylase); SPR (Sepiapterin reductase); TAT (Tyrosine aminotransferase); DDC (Dopa decarboxylase); QDPR (Quinoid dihydropteridine reductase); LOC106885221 (Aldose reductase-like) -> Biopterin-dependent aromatic amino acid hydroxylase, and Tetrahydrobiopterin metabolic process
PCBD2 (Pterin-4 alpha-carbinolamine dehydratase 2); TPH2 (Tryptophan hydroxylase 2); PAH (Phenylalanine hydroxylase); SPR (Sepiapterin reductase); QDPR (Quinoid dihydropteridine reductase); LOC106885221 (Aldose reductase-like) -> Tetrahydrobiopterin metabolic process, and Biopterin-dependent aromatic amino acid hydroxylase
TPO (Thyroid peroxidase); TH (Tyrosine hydroxylase); LOC106885236 (Tyrosine 3-monooxygenase-like); TAT (Tyrosine aminotransferase); DDC (Dopa decarboxylase) -> Tyrosine 3-monooxygenase activity, and Response to mercury ion
HGD (Homogentisate 1,2-dioxygenase); HPD (4-hydroxyphenylpyruvate dioxygenase); LOC106896183 (Uncharacterized LOC106896183); HPDL (4-hydroxyphenylpyruvate dioxygenase like); FAHD1 (Fumarylacetoacetate hydrolase domain containing 1); FAH (Fumarylacetoacetate hydrolase); GSTZ1 (Glutathione S-transferase zeta 1) -> Tyrosine catabolism, and 4-hydroxyphenylpyruvate dioxygenase activity
RGN (Regucalcin); LOC106898779 (Regucalcin-like); GFOD2 (Glucose-fructose oxidoreductase domain containing 2); LOC106900662 (L-gulonolactone oxidase-like); IDNK (IDNK gluconokinase) -> Lactone biosynthetic process, and D-gluconate catabolic process
EPHX4 (Epoxide hydrolase 4); BTBD8 (KIAA1107 ortholog); EPHX3 (Epoxide hydrolase 3); RNF17 (Ring finger protein 17); QRICH1 (Glutamine rich 1) -> Biosynthesis of maresins, and Tudor domain
SDHB (Succinate dehydrogenase complex iron sulfur subunit B); IDH3A (Isocitrate dehydrogenase (NAD(+)) 3 catalytic subunit alpha); ME3 (Malic enzyme 3); DLST (Dihydrolipoamide S-succinyltransferase); ACO1 (Aconitase 1); RIDA (Reactive intermediate imine deaminase A homolog); MDH1 (Malate dehydrogenase 1); LDHA (L-lactate dehydrogenase A chain); IDH3B (Isocitrate dehydrogenase (NAD(+)) 3 non-catalytic subunit beta); DBT (Dihydrolipoamide branched chain transacylase E2); MDH2 (Malate dehydrogenase 2); NIT2 (Nitrilase family member 2); CS (Citrate synthase); FH (Fumarate hydratase); SDHA (Succinate dehydrogenase complex flavoprotein subunit A); LDHB (Lactate dehydrogenase B); IDH1 (Isocitrate dehydrogenase (NADP(+)) 1); DLAT (Dihydrolipoamide S-acetyltransferase); BCKDHB (Branched chain keto acid dehydrogenase E1 subunit beta); ME1 (Malic enzyme 1); MDH1B (Malate dehydrogenase 1B); BCAT1 (Branched chain amino acid transaminase 1); SDHC (Succinate dehydrogenase complex subunit C); ENSCPUP00000012082 (annotation not available); SUCLG1 (succinate-CoA ligase alpha subunit); PCK1 (Phosphoenolpyruvate carboxykinase 1); ENSCPUP00000013255 (annotation not available); IDH2 (Isocitrate dehydrogenase (NADP(+)) 2); GOT1 (Glutamic-oxaloacetic transaminase 1); GOT2 (Glutamic-oxaloacetic transaminase 2); ME2 (Malic enzyme 2); OGDHL (Oxoglutarate dehydrogenase like); GLUD1 (Glutamate dehydrogenase 1); OGDH (Oxoglutarate dehydrogenase); URB2 (URB2 ribosome biogenesis homolog); LDHD (Probable D-lactate dehydrogenase, mitochondrial); PDHA1 (Pyruvate dehydrogenase E1 alpha 1 subunit); PKM (Pyruvate kinase M1/2); SUCLA2 (succinate-CoA ligase ADP-forming beta subunit); ENSCPUP00000019083 (annotation not available); ENSCPUP00000019090 (annotation not available); DHTKD1 (Dehydrogenase E1 and transketolase domain containing 1); DLD (Dihydrolipoamide dehydrogenase); ACLY (ATP citrate lyase); ALDH1L2 (Aldehyde dehydrogenase 1 family member L2); ACO2 (Aconitase 2); CLPTM1 (CLPTM1 regulator of GABA type A receptor forward trafficking); HMGCL (3-hydroxy-3-methylglutaryl-CoA lyase); ENSCPUP00000025152 (annotation not available); L2HGDH (L-2-hydroxyglutarate dehydrogenase); ILVBL (ilvB acetolactate synthase like); HAO1 (Hydroxyacid oxidase 1); RNF138 (Ring finger protein 138); PDHX (Pyruvate dehydrogenase complex component X); SUCLG2 (succinate-CoA ligase GDP-forming beta subunit); PDHB (Pyruvate dehydrogenase E1 beta subunit); TXNRD3 (Thioredoxin reductase 3) -> Mixed, incl. Citrate cycle (TCA cycle), and Branched-chain amino acid metabolic process
SDHB (Succinate dehydrogenase complex iron sulfur subunit B); IDH3A (Isocitrate dehydrogenase (NAD(+)) 3 catalytic subunit alpha); ME3 (Malic enzyme 3); DLST (Dihydrolipoamide S-succinyltransferase); ACO1 (Aconitase 1); MDH1 (Malate dehydrogenase 1); LDHA (L-lactate dehydrogenase A chain); IDH3B (Isocitrate dehydrogenase (NAD(+)) 3 non-catalytic subunit beta); DBT (Dihydrolipoamide branched chain transacylase E2); MDH2 (Malate dehydrogenase 2); NIT2 (Nitrilase family member 2); CS (Citrate synthase); FH (Fumarate hydratase); SDHA (Succinate dehydrogenase complex flavoprotein subunit A); LDHB (Lactate dehydrogenase B); IDH1 (Isocitrate dehydrogenase (NADP(+)) 1); DLAT (Dihydrolipoamide S-acetyltransferase); BCKDHB (Branched chain keto acid dehydrogenase E1 subunit beta); ME1 (Malic enzyme 1); MDH1B (Malate dehydrogenase 1B); SDHC (Succinate dehydrogenase complex subunit C); ENSCPUP00000012082 (annotation not available); SUCLG1 (succinate-CoA ligase alpha subunit); PCK1 (Phosphoenolpyruvate carboxykinase 1); ENSCPUP00000013255 (annotation not available); IDH2 (Isocitrate dehydrogenase (NADP(+)) 2); GOT1 (Glutamic-oxaloacetic transaminase 1); GOT2 (Glutamic-oxaloacetic transaminase 2); ME2 (Malic enzyme 2); OGDHL (Oxoglutarate dehydrogenase like); GLUD1 (Glutamate dehydrogenase 1); OGDH (Oxoglutarate dehydrogenase); URB2 (URB2 ribosome biogenesis homolog); LDHD (Probable D-lactate dehydrogenase, mitochondrial); PDHA1 (Pyruvate dehydrogenase E1 alpha 1 subunit); PKM (Pyruvate kinase M1/2); SUCLA2 (succinate-CoA ligase ADP-forming beta subunit); ENSCPUP00000019083 (annotation not available); ENSCPUP00000019090 (annotation not available); DHTKD1 (Dehydrogenase E1 and transketolase domain containing 1); DLD (Dihydrolipoamide dehydrogenase); ACLY (ATP citrate lyase); ACO2 (Aconitase 2); CLPTM1 (CLPTM1 regulator of GABA type A receptor forward trafficking); ENSCPUP00000025152 (annotation not available); L2HGDH (L-2-hydroxyglutarate dehydrogenase); HAO1 (Hydroxyacid oxidase 1); RNF138 (Ring finger protein 138); PDHX (Pyruvate dehydrogenase complex component X); SUCLG2 (succinate-CoA ligase GDP-forming beta subunit); PDHB (Pyruvate dehydrogenase E1 beta subunit); TXNRD3 (Thioredoxin reductase 3) -> Citrate cycle (TCA cycle), and Lactate dehydrogenase activity
SDHB (Succinate dehydrogenase complex iron sulfur subunit B); IDH3A (Isocitrate dehydrogenase (NAD(+)) 3 catalytic subunit alpha); DLST (Dihydrolipoamide S-succinyltransferase); ACO1 (Aconitase 1); MDH1 (Malate dehydrogenase 1); IDH3B (Isocitrate dehydrogenase (NAD(+)) 3 non-catalytic subunit beta); DBT (Dihydrolipoamide branched chain transacylase E2); MDH2 (Malate dehydrogenase 2); NIT2 (Nitrilase family member 2); CS (Citrate synthase); FH (Fumarate hydratase); SDHA (Succinate dehydrogenase complex flavoprotein subunit A); IDH1 (Isocitrate dehydrogenase (NADP(+)) 1); DLAT (Dihydrolipoamide S-acetyltransferase); BCKDHB (Branched chain keto acid dehydrogenase E1 subunit beta); MDH1B (Malate dehydrogenase 1B); SDHC (Succinate dehydrogenase complex subunit C); SUCLG1 (succinate-CoA ligase alpha subunit); PCK1 (Phosphoenolpyruvate carboxykinase 1); ENSCPUP00000013255 (annotation not available); IDH2 (Isocitrate dehydrogenase (NADP(+)) 2); GOT1 (Glutamic-oxaloacetic transaminase 1); GOT2 (Glutamic-oxaloacetic transaminase 2); OGDHL (Oxoglutarate dehydrogenase like); GLUD1 (Glutamate dehydrogenase 1); OGDH (Oxoglutarate dehydrogenase); PDHA1 (Pyruvate dehydrogenase E1 alpha 1 subunit); SUCLA2 (succinate-CoA ligase ADP-forming beta subunit); ENSCPUP00000019090 (annotation not available); DHTKD1 (Dehydrogenase E1 and transketolase domain containing 1); DLD (Dihydrolipoamide dehydrogenase); ACLY (ATP citrate lyase); ACO2 (Aconitase 2); ENSCPUP00000025152 (annotation not available); L2HGDH (L-2-hydroxyglutarate dehydrogenase); PDHX (Pyruvate dehydrogenase complex component X); SUCLG2 (succinate-CoA ligase GDP-forming beta subunit); PDHB (Pyruvate dehydrogenase E1 beta subunit); TXNRD3 (Thioredoxin reductase 3) -> Tricarboxylic acid cycle, and Dihydrolipoyl dehydrogenase complex
SDHB (Succinate dehydrogenase complex iron sulfur subunit B); IDH3A (Isocitrate dehydrogenase (NAD(+)) 3 catalytic subunit alpha); DLST (Dihydrolipoamide S-succinyltransferase); ACO1 (Aconitase 1); IDH3B (Isocitrate dehydrogenase (NAD(+)) 3 non-catalytic subunit beta); DBT (Dihydrolipoamide branched chain transacylase E2); CS (Citrate synthase); FH (Fumarate hydratase); SDHA (Succinate dehydrogenase complex flavoprotein subunit A); IDH1 (Isocitrate dehydrogenase (NADP(+)) 1); DLAT (Dihydrolipoamide S-acetyltransferase); BCKDHB (Branched chain keto acid dehydrogenase E1 subunit beta); SDHC (Succinate dehydrogenase complex subunit C); SUCLG1 (succinate-CoA ligase alpha subunit); IDH2 (Isocitrate dehydrogenase (NADP(+)) 2); OGDHL (Oxoglutarate dehydrogenase like); OGDH (Oxoglutarate dehydrogenase); PDHA1 (Pyruvate dehydrogenase E1 alpha 1 subunit); SUCLA2 (succinate-CoA ligase ADP-forming beta subunit); ENSCPUP00000019090 (annotation not available); DHTKD1 (Dehydrogenase E1 and transketolase domain containing 1); DLD (Dihydrolipoamide dehydrogenase); ACO2 (Aconitase 2); ENSCPUP00000025152 (annotation not available); PDHX (Pyruvate dehydrogenase complex component X); SUCLG2 (succinate-CoA ligase GDP-forming beta subunit); PDHB (Pyruvate dehydrogenase E1 beta subunit) -> Tricarboxylic acid cycle
SDHB (Succinate dehydrogenase complex iron sulfur subunit B); IDH3A (Isocitrate dehydrogenase (NAD(+)) 3 catalytic subunit alpha); DLST (Dihydrolipoamide S-succinyltransferase); IDH3B (Isocitrate dehydrogenase (NAD(+)) 3 non-catalytic subunit beta); DBT (Dihydrolipoamide branched chain transacylase E2); FH (Fumarate hydratase); SDHA (Succinate dehydrogenase complex flavoprotein subunit A); DLAT (Dihydrolipoamide S-acetyltransferase); BCKDHB (Branched chain keto acid dehydrogenase E1 subunit beta); SDHC (Succinate dehydrogenase complex subunit C); SUCLG1 (succinate-CoA ligase alpha subunit); OGDHL (Oxoglutarate dehydrogenase like); OGDH (Oxoglutarate dehydrogenase); PDHA1 (Pyruvate dehydrogenase E1 alpha 1 subunit); SUCLA2 (succinate-CoA ligase ADP-forming beta subunit); ENSCPUP00000019090 (annotation not available); DHTKD1 (Dehydrogenase E1 and transketolase domain containing 1); DLD (Dihydrolipoamide dehydrogenase); ENSCPUP00000025152 (annotation not available); PDHX (Pyruvate dehydrogenase complex component X); SUCLG2 (succinate-CoA ligase GDP-forming beta subunit); PDHB (Pyruvate dehydrogenase E1 beta subunit) -> Tricarboxylic acid cycle, and Mitochondrial alpha-ketoglutarate dehydrogenase complex
SDHB (Succinate dehydrogenase complex iron sulfur subunit B); IDH3A (Isocitrate dehydrogenase (NAD(+)) 3 catalytic subunit alpha); DLST (Dihydrolipoamide S-succinyltransferase); IDH3B (Isocitrate dehydrogenase (NAD(+)) 3 non-catalytic subunit beta); DBT (Dihydrolipoamide branched chain transacylase E2); FH (Fumarate hydratase); SDHA (Succinate dehydrogenase complex flavoprotein subunit A); BCKDHB (Branched chain keto acid dehydrogenase E1 subunit beta); SDHC (Succinate dehydrogenase complex subunit C); SUCLG1 (succinate-CoA ligase alpha subunit); OGDHL (Oxoglutarate dehydrogenase like); OGDH (Oxoglutarate dehydrogenase); SUCLA2 (succinate-CoA ligase ADP-forming beta subunit); SUCLG2 (succinate-CoA ligase GDP-forming beta subunit) -> Tricarboxylic acid cycle enzyme complex, and Fumarate reductase complex
SDHB (Succinate dehydrogenase complex iron sulfur subunit B); FH (Fumarate hydratase); SDHA (Succinate dehydrogenase complex flavoprotein subunit A); SDHC (Succinate dehydrogenase complex subunit C); SUCLG1 (succinate-CoA ligase alpha subunit); SUCLA2 (succinate-CoA ligase ADP-forming beta subunit) -> Fumarate reductase complex, and CoA-ligase
IDH3A (Isocitrate dehydrogenase (NAD(+)) 3 catalytic subunit alpha); IDH3B (Isocitrate dehydrogenase (NAD(+)) 3 non-catalytic subunit beta); DBT (Dihydrolipoamide branched chain transacylase E2); BCKDHB (Branched chain keto acid dehydrogenase E1 subunit beta); SUCLG2 (succinate-CoA ligase GDP-forming beta subunit) -> Mitochondrial tricarboxylic acid cycle enzyme complex
DLAT (Dihydrolipoamide S-acetyltransferase); PDHA1 (Pyruvate dehydrogenase E1 alpha 1 subunit); DLD (Dihydrolipoamide dehydrogenase); ENSCPUP00000025152 (annotation not available); PDHX (Pyruvate dehydrogenase complex component X); PDHB (Pyruvate dehydrogenase E1 beta subunit) -> Pyruvate dehydrogenase complex, and Protein succinylation
ACO1 (Aconitase 1); CS (Citrate synthase); IDH1 (Isocitrate dehydrogenase (NADP(+)) 1); IDH2 (Isocitrate dehydrogenase (NADP(+)) 2); ACO2 (Aconitase 2) -> Citrate metabolic process, and Glyoxylate cycle
MDH1 (Malate dehydrogenase 1); MDH2 (Malate dehydrogenase 2); NIT2 (Nitrilase family member 2); PCK1 (Phosphoenolpyruvate carboxykinase 1); ENSCPUP00000013255 (annotation not available); GOT1 (Glutamic-oxaloacetic transaminase 1); GOT2 (Glutamic-oxaloacetic transaminase 2); GLUD1 (Glutamate dehydrogenase 1); ACLY (ATP citrate lyase); L2HGDH (L-2-hydroxyglutarate dehydrogenase) -> Oxaloacetate metabolic process, and Glutamate dehydrogenase (NAD+) activity
MDH1 (Malate dehydrogenase 1); MDH2 (Malate dehydrogenase 2); GOT1 (Glutamic-oxaloacetic transaminase 1); GOT2 (Glutamic-oxaloacetic transaminase 2); ACLY (ATP citrate lyase) -> Oxaloacetate metabolic process, and L-aspartate:2-oxoglutarate aminotransferase activity
ME3 (Malic enzyme 3); LDHA (L-lactate dehydrogenase A chain); LDHB (Lactate dehydrogenase B); ME1 (Malic enzyme 1); ME2 (Malic enzyme 2); LDHD (Probable D-lactate dehydrogenase, mitochondrial); PKM (Pyruvate kinase M1/2); ENSCPUP00000019083 (annotation not available); CLPTM1 (CLPTM1 regulator of GABA type A receptor forward trafficking); HAO1 (Hydroxyacid oxidase 1) -> Lactate dehydrogenase activity, and Malic enzyme activity
VWA1 (Von Willebrand factor A domain containing 1); ENSCPUP00000016472 (annotation not available); PIM3 (Pim-3 proto-oncogene, serine/threonine kinase); OIT3 (Oncoprotein induced transcript 3); PDZD2 (PDZ domain containing 2) -> Mixed, incl. Interstitial matrix, and Zona pellucida (ZP) domain
ME3 (Malic enzyme 3); LDHA (L-lactate dehydrogenase A chain); ME1 (Malic enzyme 1); ME2 (Malic enzyme 2); PKM (Pyruvate kinase M1/2) -> Malic enzyme activity, and Potassium ion binding
RIDA (Reactive intermediate imine deaminase A homolog); BCAT1 (Branched chain amino acid transaminase 1); ALDH1L2 (Aldehyde dehydrogenase 1 family member L2); HMGCL (3-hydroxy-3-methylglutaryl-CoA lyase); ILVBL (ilvB acetolactate synthase like) -> Branched-chain amino acid biosynthetic process, and HMGL-like
HYI (Hydroxypyruvate isomerase (putative)); ENSCPUP00000007732 (annotation not available); LOC106887287 (Probable 2-ketogluconate reductase); GRHPR (Glyoxylate and hydroxypyruvate reductase); HAO2 (Hydroxyacid oxidase 2); GLYCTK (Glycerate kinase); HOGA1 (4-hydroxy-2-oxoglutarate aldolase 1); AGXT (Alanine--glyoxylate and serine--pyruvate aminotransferase); AGXT2 (Alanine--glyoxylate aminotransferase 2); IMPACT (Impact RWD domain protein) -> Glyoxylate metabolic process, and GCN2-mediated signaling
LOC106887287 (Probable 2-ketogluconate reductase); HAO2 (Hydroxyacid oxidase 2); HOGA1 (4-hydroxy-2-oxoglutarate aldolase 1); AGXT (Alanine--glyoxylate and serine--pyruvate aminotransferase); AGXT2 (Alanine--glyoxylate aminotransferase 2) -> Alanine-glyoxylate transaminase activity, and Dihydrodipicolinate synthetase family
PRPS1 (Phosphoribosyl pyrophosphate synthetase 1); LOC106900123 (Beta-enolase-like); RBKS (Ribokinase); MYCBPAP (MYCBP associated protein); PGK1 (Phosphoglycerate kinase 1); SORD (Sorbitol dehydrogenase); PRPSAP1 (Phosphoribosyl pyrophosphate synthetase associated protein 1); ENSCPUP00000006409 (annotation not available); RBM45 (RNA binding motif protein 45); ENO2 (Enolase 2); TPI1 (Triosephosphate isomerase 1); GAPDH (Glyceraldehyde-3-phosphate dehydrogenase); PRPS2 (Phosphoribosyl pyrophosphate synthetase 2); ENSCPUP00000010470 (annotation not available); ENSCPUP00000011180 (annotation not available); GPI (Glucose-6-phosphate isomerase); LOC106899930 (Fructose-bisphosphate aldolase A-like); RPIA (Ribose 5-phosphate isomerase A); ENSCPUP00000012261 (annotation not available); ENSCPUP00000012262 (annotation not available); HK3 (Hexokinase 3); PGAM1 (Phosphoglycerate mutase 1); ENSCPUP00000014734 (annotation not available); RPE (Ribulose-5-phosphate-3-epimerase); ENSCPUP00000014915 (annotation not available); PRPSAP2 (Phosphoribosyl pyrophosphate synthetase associated protein 2); HK2 (Hexokinase-2); ENSCPUP00000016836 (annotation not available); PFKFB4 (6-phosphofructo-2-kinase/fructose-2,6-biphosphatase 4); HKDC1 (Putative hexokinase HKDC1); ENO1 (Enolase 1); H6PD (Hexose-6-phosphate dehydrogenase/glucose 1-dehydrogenase); PFKFB3 (6-phosphofructo-2-kinase/fructose-2,6-biphosphatase 3); PFKFB2 (6-phosphofructo-2-kinase/fructose-2,6-biphosphatase 2); FBP2 (Fructose-1,6-bisphosphatase isozyme 2); FBP1 (Fructose-1,6-bisphosphatase 1); TALDO1 (Transaldolase-like); PARP8 (poly(ADP-ribose) polymerase family member 8); MPI (Mannose phosphate isomerase); TKT (Transketolase); TIGAR (TP53 induced glycolysis regulatory phosphatase); PGD (Phosphogluconate dehydrogenase); ALDOB (Aldolase, fructose-bisphosphate B); GNE (Glucosamine (UDP-N-acetyl)-2-epimerase/N-acetylmannosamine kinase); ADPGK (ADP dependent glucokinase); ENSCPUP00000026910 (annotation not available); ENSCPUP00000026911 (annotation not available); XYLB (Xylulokinase); PFKP (Phosphofructokinase, platelet); ENO4 (Enolase 4); DERA (Deoxyribose-phosphate aldolase); BPGM (Bisphosphoglycerate mutase); LOC106894343 (Glyceraldehyde-3-phosphate dehydrogenase-like); ALDOC (Aldolase, fructose-bisphosphate C) -> Glycolysis, and Pentose phosphate pathway
LOC106900123 (Beta-enolase-like); MYCBPAP (MYCBP associated protein); PGK1 (Phosphoglycerate kinase 1); SORD (Sorbitol dehydrogenase); RBM45 (RNA binding motif protein 45); ENO2 (Enolase 2); TPI1 (Triosephosphate isomerase 1); GAPDH (Glyceraldehyde-3-phosphate dehydrogenase); GPI (Glucose-6-phosphate isomerase); LOC106899930 (Fructose-bisphosphate aldolase A-like); RPIA (Ribose 5-phosphate isomerase A); ENSCPUP00000012261 (annotation not available); ENSCPUP00000012262 (annotation not available); HK3 (Hexokinase 3); PGAM1 (Phosphoglycerate mutase 1); ENSCPUP00000014734 (annotation not available); RPE (Ribulose-5-phosphate-3-epimerase); ENSCPUP00000014915 (annotation not available); HK2 (Hexokinase-2); ENSCPUP00000016836 (annotation not available); PFKFB4 (6-phosphofructo-2-kinase/fructose-2,6-biphosphatase 4); HKDC1 (Putative hexokinase HKDC1); ENO1 (Enolase 1); H6PD (Hexose-6-phosphate dehydrogenase/glucose 1-dehydrogenase); PFKFB3 (6-phosphofructo-2-kinase/fructose-2,6-biphosphatase 3); PFKFB2 (6-phosphofructo-2-kinase/fructose-2,6-biphosphatase 2); FBP2 (Fructose-1,6-bisphosphatase isozyme 2); FBP1 (Fructose-1,6-bisphosphatase 1); TALDO1 (Transaldolase-like); PARP8 (poly(ADP-ribose) polymerase family member 8); MPI (Mannose phosphate isomerase); TKT (Transketolase); TIGAR (TP53 induced glycolysis regulatory phosphatase); PGD (Phosphogluconate dehydrogenase); ALDOB (Aldolase, fructose-bisphosphate B); GNE (Glucosamine (UDP-N-acetyl)-2-epimerase/N-acetylmannosamine kinase); ADPGK (ADP dependent glucokinase); ENSCPUP00000026910 (annotation not available); ENSCPUP00000026911 (annotation not available); XYLB (Xylulokinase); PFKP (Phosphofructokinase, platelet); ENO4 (Enolase 4); DERA (Deoxyribose-phosphate aldolase); BPGM (Bisphosphoglycerate mutase); LOC106894343 (Glyceraldehyde-3-phosphate dehydrogenase-like); ALDOC (Aldolase, fructose-bisphosphate C) -> Glycolysis, and Pentose phosphate pathway
